Organism: Advenella kashmirensis W13003. Proteins placed by automatic annotation (unreviewed entries).

Sub-pathway: (S)-tetrahydrodipicolinate from L-aspartate
Step 1 of 4: aspartate kinase (EC 2.7.2.4). Genes: W822_22415 (V8QMG8)
  L-aspartate + ATP = 4-phospho-L-aspartate + ADP [RHEA:23776]
Step 2 of 4: aspartate-semialdehyde dehydrogenase (EC 1.2.1.11). Genes: asd (W822_16230, V8QSF4)
  L-aspartate 4-semialdehyde + phosphate + NADP(+) = 4-phospho-L-aspartate + NADPH + H(+) [RHEA:24284]
Step 3 of 4: 4-hydroxy-tetrahydrodipicolinate synthase (EC 4.3.3.7). Genes: dapA (W822_20200, V8QN01), W822_03085 (V8QW55)
  L-aspartate 4-semialdehyde + pyruvate = (2S,4S)-4-hydroxy-2,3,4,5-tetrahydrodipicolinate + H2O + H(+) [RHEA:34171]
Step 4 of 4: 4-hydroxy-tetrahydrodipicolinate reductase (EC 1.17.1.8). Genes: dapB (W822_20700, V8QMA2)
  (S)-2,3,4,5-tetrahydrodipicolinate + NADP(+) + H2O = (2S,4S)-4-hydroxy-2,3,4,5-tetrahydrodipicolinate + NADPH + H(+) [RHEA:35331]
  (S)-2,3,4,5-tetrahydrodipicolinate + NAD(+) + H2O = (2S,4S)-4-hydroxy-2,3,4,5-tetrahydrodipicolinate + NADH + H(+) [RHEA:35323]

Sub-pathway: LL-2,6-diaminopimelate from (S)-tetrahydrodipicolinate (succinylase route)
Step 1 of 3: 2,3,4,5-tetrahydropyridine-2,6-dicarboxylate N-succinyltransferase (EC 2.3.1.117). Genes: dapD (W822_16155, V8QQJ7)
  (S)-2,3,4,5-tetrahydrodipicolinate + succinyl-CoA + H2O = (S)-2-succinylamino-6-oxoheptanedioate + CoA [RHEA:17325]
Step 3 of 3: succinyl-diaminopimelate desuccinylase (EC 3.5.1.18). Genes: dapE (W822_16160, V8QRH3)
  N-succinyl-(2S,6S)-2,6-diaminopimelate + H2O = (2S,6S)-2,6-diaminopimelate + succinate [RHEA:22608]

Sub-pathway: DL-2,6-diaminopimelate from LL-2,6-diaminopimelate
Step 1 of 1: diaminopimelate epimerase (EC 5.1.1.7). Genes: dapF (W822_09825, V8QUX3)
  (2S,6S)-2,6-diaminopimelate = meso-2,6-diaminopimelate [RHEA:15393]

Sub-pathway: L-lysine from DL-2,6-diaminopimelate
Step 1 of 1: diaminopimelate decarboxylase (EC 4.1.1.20). Genes: lysA (W822_04895, V8QXW4)
  meso-2,6-diaminopimelate + H(+) = L-lysine + CO2 [RHEA:15101]

Pathway: L-lysine biosynthesis via DAP pathway (amino-acid biosynthesis) in Advenella kashmirensis W13003.
